Organism: Cardamine hirsuta
Source: MapMan bin assignment (PLAZA 5.0)

Genes assigned to this bin (3):
- CARHR233870
- CARHR039700
- CARHR101300

MapMan bin: Protein biosynthesis > aminoacyl-tRNA synthetase activities > arginine-tRNA ligase
Identifier: 17.2.2
Parent bin: Protein biosynthesis > aminoacyl-tRNA synthetase activities
